A KEGG organism pathway
Organism: Cotesia glomerata (Eukaryotes > Animals > Insects > Hymenoptera)
Genes are placed on KEGG's reference pathway by orthology. The organism may not use every step.
Only part of this genome's gene assignments is listed here.

Interactions and regulation (reference wiring, genes placed by orthology)
  Ctu1 activates Ctu2.
  Nfs1 activates Uba4.
  Urm1 activates Uba4.
  Mocs2B binds Uba4.

Genes
  Mocs2B (123274244): molybdopterin synthase catalytic subunit [K03635; EC 2.8.1.12]
  Nfs1 (123260545): cysteine desulfurase [K04487; EC 2.8.1.7]
  Uba4 (123259672): adenylyltransferase and sulfurtransferase [K11996; EC 2.7.7.80, 2.8.1.11]
  Urm1 (123266951): ubiquitin related modifier 1 [K12161]
  Ctu1 (123265359): cytoplasmic tRNA 2-thiolation protein 1 [K14168; EC 2.7.7.-]
  Ctu2 (123267491): cytoplasmic tRNA 2-thiolation protein 2 [K14169]

Name of this pathway: Sulfur relay system - Cotesia glomerata
KEGG pathway cglo04122
Class: Genetic Information Processing > Folding, sorting and degradation

Ubiquitin and ubiquitin-like proteins (Ubls) are signalling messengers that control many cellular functions, such as cell proliferation, apoptosis, and DNA repair. It is suggested that Ub-protein modification evolved from prokaryotic sulfurtransfer systems. Molybdenum cofactor (Moco) and thiamin are sulfur-containing cofactors whose biosynthesis includes a key sulfur transfer step that uses unique sulfur carrier proteins, MoaD and ThiS. Ubiquitin, MoaD, and ThiS are all structurally related proteins whose C-termini are activated through adenylation by homologous E1-like enzymes. s2T biosynthesis may share similar chemistry with Moco and thiamin synthesis. In Saccharomyces cerevisiae, Urm1 and Uba4 function as part of a ubl protein conjugation system, though they have sequence homology to bacterial sulfur-transfer enzymes and the ability to function in sulfur transfer.
